Tetrahydrofolylpolyglutamate biosynthesis in Synchytrium endobioticum

Class: Cofactor biosynthesis. Proteins placed by automatic annotation (unreviewed entries).

Member: tetrahydrofolate synthase (EC 6.3.2.17). Genes: MET7 (SeMB42_g01311, A0A507D3A2)
  (6S)-5,6,7,8-tetrahydrofolyl-(gamma-L-Glu)(n) + L-glutamate + ATP = (6S)-5,6,7,8-tetrahydrofolyl-(gamma-L-Glu)(n+1) + ADP + phosphate + H(+) [RHEA:10580]
Member: dihydrofolate synthase (EC 6.3.2.12). Genes: MET7 (SeMB42_g02426, A0A507DGD3)
  7,8-dihydropteroate + L-glutamate + ATP = 7,8-dihydrofolate + ADP + phosphate + H(+) [RHEA:23584]
